Glyoxylate cycle in Ornithinimicrobium pratense

Class: Carbohydrate metabolism. Proteins placed by automatic annotation (unreviewed entries).

Sub-pathway: (S)-malate from isocitrate
Step 2 of 2: malate synthase (EC 2.3.3.9). Genes: aceB (FY030_09485, A0A5J6V6H5)
  glyoxylate + acetyl-CoA + H2O = (S)-malate + CoA + H(+) [RHEA:18181]
